Pyridoxal 5'-phosphate biosynthesis in Corynebacterium phoceense

Class: Cofactor biosynthesis. Proteins placed by automatic annotation (unreviewed entries).

Member: pyridoxal 5'-phosphate synthase (glutamine hydrolyzing) (EC 4.3.3.6). Genes: pdxS (EJK80_02950, A0A540R8P4)
  aldehydo-D-ribose 5-phosphate + D-glyceraldehyde 3-phosphate + L-glutamine = pyridoxal 5'-phosphate + L-glutamate + phosphate + 3 H2O + H(+) [RHEA:31507]
Member: pyridoxal 5'-phosphate synthase (glutamine hydrolyzing) (EC 4.3.3.6); glutaminase (EC 3.5.1.2). Genes: pdxT (EJK80_02955, A0A540R925)
  aldehydo-D-ribose 5-phosphate + D-glyceraldehyde 3-phosphate + L-glutamine = pyridoxal 5'-phosphate + L-glutamate + phosphate + 3 H2O + H(+) [RHEA:31507]
  L-glutamine + H2O = L-glutamate + NH4(+) [RHEA:15889]
